Ras signaling pathway - Lemur catta (Ring-tailed lemur)
KEGG pathway lcat04014
Organism: Lemur catta (Ring-tailed lemur) (Eukaryotes > Animals > Mammals > Primates)
The steps and any description are KEGG's general ones. This genome's genes are matched to them by orthology.
Class: Environmental Information Processing > Signal transduction

The Ras proteins are GTPases that function as molecular switches for signaling pathways regulating cell proliferation, survival, growth, migration, differentiation or cytoskeletal dynamism. Ras proteins transduce signals from extracellular growth factors by cycling between inactive GDP-bound and active GTP-bound states. The exchange of GTP for GDP on RAS is regulated by guanine nucleotide exchange factors (GEFs) and GTPase-activating proteins (GAPs). Activated RAS (RAS-GTP) regulates multiple cellular functions through effectors including Raf, phosphatidylinositol 3-kinase (PI3K) and Ral guanine nucleotide-dissociation stimulator (RALGDS).

## Interactions and regulation (reference wiring, genes placed by orthology)
  Key: -> activation, -| inhibition, => induced expression, =| repressed expression, --- binding, -+- dissociation, ..> indirect effect, -/- lost interaction, ... state change.
  GDP --- HRAS group (HRAS, KRAS, NRAS, MRAS, RRAS, RRAS2)
  NF1 -> HRAS group
  HRAS group -> RASSF1; RASSF5; TIAM1; PIK3CB group (PIK3CB, PIK3CA, PIK3CD, PIK3R2, PIK3R1, 123634187 [PIK3R1_2_3]); AFDN; RAF1; RALGDS; RGL1; RGL2; PLCE1; RIN1; RALBP1
  HRAS group -| BRAP; RAPGEF5
  RASSF5 -> STK4
  RASSF1 -> STK4; TIAM1
  RASSF1 --- RASSF5
  STK4 --- STK4
  TIAM1 -> RAC1/RAC2/RAC3
  RAC1/RAC2/RAC3 -> PAK1 group (PAK1, PAK2, PAK3, PAK4, PAK5, 123624155 [PAK6]); RHOA/123643616 [RHOA]
  PIK3CB group -> RAC1/RAC2/RAC3
  PIK3CB group -> Phosphatidylinositol-3,4,5-trisphosphate
  Phosphatidylinositol-3,4,5-trisphosphate -> TIAM1; AKT2/AKT3/AKT1
  AKT2/AKT3/AKT1 -> IKBKG/CHUK/IKBKB
  AKT2/AKT3/AKT1 -| BAD; RALGAPA2/RALGAPA1/RALGAPB (phosphorylation)
  AKT2/AKT3/AKT1 -| FOXO4
  BAD -| BCL2L1
  IKBKG/CHUK/IKBKB -> NFKB1/RELA
  RALGAPA2/RALGAPA1/RALGAPB -| RALA/RALB
  RALA/RALB -> MAPK9/MAPK8/MAPK10; EXOC2; PLD2/PLD1; RALBP1
  EXOC2 -> TBK1
  TBK1 -> REL
  RALBP1 -> CDC42; RAC1/RAC2/RAC3
  CDC42 -> MAPK9/MAPK8/MAPK10
  FOXO4 -> FASLG
  RGL2 -> RALA/RALB
  RGL1 -> RALA/RALB
  RALGDS -> RALA/RALB
  RAF1 -> MAP2K1/MAP2K2 (phosphorylation)
  MAP2K1/MAP2K2 -> MAPK3/MAPK1 (phosphorylation)
  MAPK3/MAPK1 -> PLA1A group (PLA1A, PLA2G3, PLA2G1B, PLA2G2F, PLA2G2D, PLA2G5, PLA2G2A, PLA2G2E, PLA2G12B, PLA2G12A, PLA2G2C, PLA2G4B, PLA2G4E, PLA2G4D, PLA2G4F, PLA2G4A, PLA2G6, 123632404 [PLA2G], 123642785 [PLA2G16]); ELK1; ETS1/ETS2
  RAPGEF5 -> RAP1A/RAP1B
  BRAP -| KSR1/KSR2
  PLCE1 -> Diacylglycerol; D-myo-Inositol 1,4,5-trisphosphate
  Diacylglycerol -> PRKCA/PRKCB/PRKCG
  RALBP1 -> ARF6
  ARF6 -> RAC1
  RIN1 -> ABL1/ABL2; RAB5A/RAB5B/RAB5C
  RASA1 group (RASA1, RASA2, RASA3, RASA4B, SYNGAP1, RASAL1, RASAL2, RASAL3) -> HRAS group
  EGF group (EGF, TGFA, FGF1, FGF2, FGF18, FGF7, FGF22, FGF6, FGF10, FGF9, FGF4, FGF20, FGF17, FGF3, FGF8, FGF5, FGF19, FGF21, FGF23, NGF, BDNF, NTF3, NTF4, INS, IGF1, IGF2, PDGFA, PDGFB, PDGFC, PDGFD, CSF1, KITLG, VEGFA, VEGFB, PGF, VEGFC, VEGFD, HGF, ANGPT1, ANGPT2, ANGPT4, EFNA2, EFNA5, EFNA3, EFNA4, EFNA1) -> EGFR group (EGFR, FGFR1, FGFR2, FGFR3, FGFR4, NGFR, NTRK1, NTRK2, INSR, IGF1R, PDGFRA, PDGFRB, CSF1R, KIT, FLT3, FLT1, FLT4, KDR, MET, TEK, EPHA2, 123634791 [NTRK1])
  EGFR group -> SHC1 group (SHC1, SHC2, SHC3, SHC4)
  SHC1 group --- GRB2
  GRB2 --- GAB1/GAB2; PTPN11
  GRB2 -> SOS1/SOS2
  SOS1/SOS2 -> HRAS group
  HTR7 -> GNB1 group (GNB1, GNB2, GNB3, GNB4, GNB5, GNG3, GNG4, GNG7, GNG8, GNG10, GNG11, GNG14, GNG12, GNG13, GNGT1, GNGT2, 123648542 [GNG5])
  HTR7 -> 3',5'-Cyclic AMP; Calcium cation (indirect effect)
  3',5'-Cyclic AMP -> PRKACA/PRKACB
  PRKACA/PRKACB -> RASGRF1/RASGRF2 (phosphorylation)
  RASGRF1/RASGRF2 -> HRAS group
  GNB1 group -> RASGRF1/RASGRF2
  Calcium cation -> CALM2 group (CALM2, CALM1, CALML3, CALML5, CALML4, CALM3, CALML6, 123636681 [CALM])
  CALM2 group -> RASGRF1/RASGRF2
  123637224 [ZAP70] -> LAT
  LAT -> PLCG1/PLCG2
  PLCG1/PLCG2 -> Diacylglycerol
  Diacylglycerol -> RASGRP1 group (RASGRP1, RASGRP2, RASGRP3, RASGRP4) (indirect effect)
  RASGRP1 group -> HRAS group
  GTP --- HRAS group
  SHOC2 --- HRAS group; RAF1
  SOS1/SOS2 -> HRAS/KRAS/NRAS; MRAS
  MRAS -> RASSF5; PIK3CB group; AFDN; RAPGEF5
  HRAS/KRAS/NRAS -> RASSF5; TIAM1; PIK3CB group; AFDN; RAF1; BRAP; RALGDS; PLCE1; RIN1
  RASGRP1 group -> HRAS/KRAS/NRAS
  RASGRF1 -> HRAS/KRAS/NRAS; MRAS; RRAS
  RRAS -> RASSF5; PIK3CB group; RAF1; RALGDS; PLCE1; RALBP1

## Genes
  EGF (123627755): pro-epidermal growth factor isoform X1 [K04357]
  TGFA (123637024): protransforming growth factor alpha isoform X1 [K08774]
  FGF1 (123637917): fibroblast growth factor 1 [K18496]
  FGF2 (123638827): LOW QUALITY PROTEIN: fibroblast growth factor 2 [K18497]
  FGF18 (123637964): fibroblast growth factor 18 [K04358]
  FGF7 (123622454): fibroblast growth factor 7 [K04358]
  FGF22 (123632208): fibroblast growth factor 22 [K04358]
  FGF6 (123640719): fibroblast growth factor 6 [K04358]
  FGF10 (123648417): fibroblast growth factor 10 [K04358]
  FGF9 (123649197): fibroblast growth factor 9 [K04358]
  FGF4 (123641892): fibroblast growth factor 4 [K04358]
  FGF20 (123626358): fibroblast growth factor 20 [K04358]
  FGF17 (123626704): fibroblast growth factor 17 [K04358]
  FGF3 (123642170): fibroblast growth factor 3 [K04358]
  FGF8 (123650103): fibroblast growth factor 8 isoform X1 [K04358]
  FGF5 (123627370): fibroblast growth factor 5 isoform X1 [K04358]
  FGF19 (123642172): fibroblast growth factor 19 [K22603]
  FGF21 (123623856): fibroblast growth factor 21 [K22429]
  FGF23 (123640148): fibroblast growth factor 23 [K22428]
  NGF (123635087): beta-nerve growth factor isoform X1 [K02582]
  BDNF (123642542): LOW QUALITY PROTEIN: brain-derived neurotrophic factor [K04355]
  NTF3 (123640712): neurotrophin-3 [K04356]
  NTF4 (123623840): neurotrophin-4 [K12457]
  INS (123642915): insulin [K04526]
  IGF1 (123639374): insulin-like growth factor I isoform X1 [K05459]
  IGF2 (123642914): insulin-like growth factor II isoform X1 [K13769]
  PDGFA (123632534): platelet-derived growth factor subunit A isoform X1 [K04359]
  PDGFB (123639237): platelet-derived growth factor subunit B isoform X1 [K17386]
  PDGFC (123638516): platelet-derived growth factor C [K05450]
  PDGFD (123641878): platelet-derived growth factor D [K05450]
  CSF1 (123635010): macrophage colony-stimulating factor 1 isoform X1 [K05453]
  KITLG (123639466): kit ligand isoform X1 [K05461]
  VEGFA (123631928): vascular endothelial growth factor A [K05448]
  VEGFB (123641432): vascular endothelial growth factor B isoform X1 [K16858]
  PGF (123646604): placenta growth factor isoform X1 [K16859]
  VEGFC (123638671): vascular endothelial growth factor C [K05449]
  VEGFD (123628106): vascular endothelial growth factor D isoform X1 [K05449]
  HGF (123647201): hepatocyte growth factor isoform X1 [K05460]
  ANGPT1 (123644674): angiopoietin-1 isoform X1 [K05465]
  ANGPT2 (123626572): angiopoietin-2 isoform X1 [K05466]
  ANGPT4 (123622470): angiopoietin-4 [K05467]
  EFNA2 (123632816): ephrin-A2 [K05462]
  EFNA5 (123648052): ephrin-A5 [K05462]
  EFNA3 (123634049): ephrin-A3 isoform X1 [K05462]
  EFNA4 (123634050): ephrin-A4 isoform X1 [K05462]
  EFNA1 (123634052): ephrin-A1 isoform X1 [K05462]
  EGFR (123647442): epidermal growth factor receptor isoform X1 [K04361; EC 2.7.10.1]
  FGFR1 (123626670): fibroblast growth factor receptor 1 isoform X1 [K04362; EC 2.7.10.1]
  FGFR2 (123650464): LOW QUALITY PROTEIN: fibroblast growth factor receptor 2 [K05093; EC 2.7.10.1]
  FGFR3 (123622909): fibroblast growth factor receptor 3 isoform X1 [K05094; EC 2.7.10.1]
  FGFR4 (123623468): fibroblast growth factor receptor 4 isoform X1 [K05095; EC 2.7.10.1]
  NGFR (123620742): tumor necrosis factor receptor superfamily member 16 isoform X1 [K02583]
  NTRK1 (123634790): high affinity nerve growth factor receptor [K03176; EC 2.7.10.1]
  123634791: high affinity nerve growth factor receptor-like [K03176; EC 2.7.10.1]
  NTRK2 (123645777): BDNF/NT-3 growth factors receptor isoform X1 [K04360; EC 2.7.10.1]
  INSR (123635850): insulin receptor isoform X1 [K04527; EC 2.7.10.1]
  IGF1R (123645036): insulin-like growth factor 1 receptor isoform X1 [K05087; EC 2.7.10.1]
  PDGFRA (123624835): platelet-derived growth factor receptor alpha [K04363; EC 2.7.10.1]
  PDGFRB (123638073): platelet-derived growth factor receptor beta isoform X1 [K05089; EC 2.7.10.1]
  CSF1R (123638075): macrophage colony-stimulating factor 1 receptor [K05090; EC 2.7.10.1]
  KIT (123624843): mast/stem cell growth factor receptor Kit isoform X1 [K05091; EC 2.7.10.1]
  FLT3 (123648920): receptor-type tyrosine-protein kinase FLT3 [K05092; EC 2.7.10.1]
  FLT1 (123648918): vascular endothelial growth factor receptor 1 isoform X1 [K05096; EC 2.7.10.1]
  FLT4 (123621678): vascular endothelial growth factor receptor 3 isoform X1 [K05097; EC 2.7.10.1]
  KDR (123624844): vascular endothelial growth factor receptor 2 isoform X1 [K05098; EC 2.7.10.1]
  MET (123646854): hepatocyte growth factor receptor isoform X1 [K05099; EC 2.7.10.1]
  TEK (123645784): angiopoietin-1 receptor [K05121; EC 2.7.10.1]
  EPHA2 (123635942): ephrin type-A receptor 2 isoform X1 [K05103; EC 2.7.10.1]
  GRB2 (123650792): growth factor receptor-bound protein 2 [K04364]
  GAB1 (123638536): GRB2-associated-binding protein 1 isoform X1 [K09593]
  GAB2 (123642288): GRB2-associated-binding protein 2 isoform X1 [K08091]
  SHC1 (123634038): SHC-transforming protein 1 isoform X1 [K06279]
  SHC2 (123632067): SHC-transforming protein 2 isoform X1 [K17447]
  SHC3 (123645857): SHC-transforming protein 3 [K17448]
  SHC4 (123622389): SHC-transforming protein 4 [K17449]
  PTPN11 (123626029): tyrosine-protein phosphatase non-receptor type 11 isoform X1 [K07293; EC 3.1.3.48]
  SOS1 (123636823): son of sevenless homolog 1 isoform X1 [K03099]
  SOS2 (123649468): son of sevenless homolog 2 [K03099]
  PLCG1 (123622735): 1-phosphatidylinositol 4,5-bisphosphate phosphodiesterase gamma-1 isoform X1 [K01116; EC 3.1.4.11]
  PLCG2 (123625473): 1-phosphatidylinositol 4,5-bisphosphate phosphodiesterase gamma-2 [K05859; EC 3.1.4.11]
  RASGRP1 (123621915): RAS guanyl-releasing protein 1 isoform X1 [K04350]
  RASGRP2 (123641412): RAS guanyl-releasing protein 2 isoform X1 [K12361]
  RASGRP3 (123636786): ras guanyl-releasing protein 3 isoform X1 [K12362]
  RASGRP4 (123624374): RAS guanyl-releasing protein 4 [K12363]
  123637224: tyrosine-protein kinase ZAP-70 [K07360; EC 2.7.10.2]
  LAT (123632516): LOW QUALITY PROTEIN: linker for activation of T-cells family member 1 [K07362]
  HTR7 (123649961): 5-hydroxytryptamine receptor 7 [K04163]
  GNB1 (123636000): guanine nucleotide-binding protein G(I)/G(S)/G(T) subunit beta-1 [K04536]
  GNB2 (123631640): guanine nucleotide-binding protein G(I)/G(S)/G(T) subunit beta-2 [K04537]
  GNB3 (123640104): guanine nucleotide-binding protein G(I)/G(S)/G(T) subunit beta-3 [K07825]
  GNB4 (123630284): guanine nucleotide-binding protein subunit beta-4 [K04538]
  GNB5 (123622795): guanine nucleotide-binding protein subunit beta-5 [K04539]
  GNG3 (123641343): guanine nucleotide-binding protein G(I)/G(S)/G(O) subunit gamma-3 [K04540]
  GNG4 (123627584): guanine nucleotide-binding protein G(I)/G(S)/G(O) subunit gamma-4 [K04541]
  123648542: guanine nucleotide-binding protein G(I)/G(S)/G(O) subunit gamma-5-like [K04542]
  GNG7 (123633190): guanine nucleotide-binding protein G(I)/G(S)/G(O) subunit gamma-7 [K04543]
  GNG8 (123623917): guanine nucleotide-binding protein G(I)/G(S)/G(O) subunit gamma-8 [K04544]
  GNG10 (123646542): guanine nucleotide-binding protein G(I)/G(S)/G(O) subunit gamma-10 isoform X1 [K04545]
  GNG11 (123647376): guanine nucleotide-binding protein G(I)/G(S)/G(O) subunit gamma-11 [K04546]
  GNG14 (123637148): LOW QUALITY PROTEIN: putative guanine nucleotide-binding protein G(I)/G(S)/G(O) subunit gamma-14 [K04347]
  GNG12 (123635536): guanine nucleotide-binding protein G(I)/G(S)/G(O) subunit gamma-12 [K04347]
  GNG13 (123631427): guanine nucleotide-binding protein G(I)/G(S)/G(O) subunit gamma-13 [K04547]
  GNGT1 (123647151): guanine nucleotide-binding protein G(T) subunit gamma-T1 [K04548]
  GNGT2 (123620748): guanine nucleotide-binding protein G(I)/G(S)/G(O) subunit gamma-T2 [K04549]
  PRKACA (123637748): cAMP-dependent protein kinase catalytic subunit alpha isoform X1 [K04345; EC 2.7.11.11]
  PRKACB (123635476): cAMP-dependent protein kinase catalytic subunit beta isoform X1 [K04345; EC 2.7.11.11]
  RASGRF1 (123644768): ras-specific guanine nucleotide-releasing factor 1 isoform X1 [K04349]
  RASGRF2 (123648162): ras-specific guanine nucleotide-releasing factor 2 [K12326]
  GRIN1 (123645581): glutamate receptor ionotropic, NMDA 1 [K05208]
  GRIN2A (123632367): glutamate receptor ionotropic, NMDA 2A isoform X1 [K05209]
  GRIN2B (123639979): glutamate receptor ionotropic, NMDA 2B [K05210]
  CALM2 (123636893): calmodulin-2 [K02183]
  CALM1 (123645611): calmodulin-1 [K02183]
  CALML3 (123623035): calmodulin-like protein 3 [K02183]
  CALML5 (123623036): calmodulin-like protein 5 [K02183]
  CALML4 (123631755): calmodulin-like protein 4 [K02183]
  CALM3 (123623919): calmodulin-3 [K02183]
  CALML6 (123634905): LOW QUALITY PROTEIN: calmodulin-like protein 6 [K02183]
  123636681: calmodulin-alpha-like [K02183]
  HRAS (123642937): GTPase HRas isoform X1 [K02833]
  KRAS (123639921): GTPase KRas [K07827]
  NRAS (123635081): GTPase NRas [K07828]
  MRAS (123629770): ras-related protein M-Ras isoform X1 [K07831]
  RRAS (123623815): ras-related protein R-Ras [K07829]
  RRAS2 (123642472): ras-related protein R-Ras2 [K07830]
  NF1 (123620303): neurofibromin isoform X1 [K08052]
  RASA1 (123648443): ras GTPase-activating protein 1 isoform X1 [K04352]
  RASA2 (123630043): ras GTPase-activating protein 2 isoform X1 [K08053]
  RASA3 (123648831): LOW QUALITY PROTEIN: ras GTPase-activating protein 3 [K12380]
  RASA4B (123632584): ras GTPase-activating protein 4B [K17630]
  SYNGAP1 (123632815): ras/Rap GTPase-activating protein SynGAP isoform X1 [K17631]
  RASAL1 (123626024): rasGAP-activating-like protein 1 [K17632]
  RASAL2 (123635266): ras GTPase-activating protein nGAP isoform X1 [K17633]
  RASAL3 (123636922): RAS protein activator like-3 isoform X1 [K17634]
  RASSF1 (123623239): ras association domain-containing protein 1 isoform X1 [K09850]
  RASSF5 (123627130): ras association domain-containing protein 5 isoform X1 [K08015]
  STK4 (123622631): serine/threonine-protein kinase 4 isoform X1 [K04411]
  TIAM1 (123630677): rho guanine nucleotide exchange factor TIAM1 isoform X1 [K05731]
  RAC1 (123631548): ras-related C3 botulinum toxin substrate 1 [K04392]
  RAC2 (123639294): ras-related C3 botulinum toxin substrate 2 isoform X1 [K07860]
  RAC3 (123650723): ras-related C3 botulinum toxin substrate 3 isoform X1 [K07861]
  PAK1 (123642301): serine/threonine-protein kinase PAK 1 [K04409; EC 2.7.11.1]
  PAK2 (123630427): serine/threonine-protein kinase PAK 2 [K04410; EC 2.7.11.1]
  PAK3 (123628850): serine/threonine-protein kinase PAK 3 isoform X1 [K05733; EC 2.7.11.1]
  PAK4 (123624353): serine/threonine-protein kinase PAK 4 isoform X1 [K05734; EC 2.7.11.1]
  PAK5 (123622277): serine/threonine-protein kinase PAK 5 [K05736; EC 2.7.11.1]
  123624155: serine/threonine-protein kinase PAK 6 [K05735; EC 2.7.11.1]
  RHOA (123623278): transforming protein RhoA [K04513]
  123643616: transforming protein RhoA-like [K04513]
  PIK3CB (123629856): phosphatidylinositol 4,5-bisphosphate 3-kinase catalytic subunit beta isoform isoform X1 [K00922; EC 2.7.1.153]
  PIK3CA (123630278): phosphatidylinositol 4,5-bisphosphate 3-kinase catalytic subunit alpha isoform [K00922; EC 2.7.1.153]
  PIK3CD (123634506): phosphatidylinositol 4,5-bisphosphate 3-kinase catalytic subunit delta isoform [K00922; EC 2.7.1.153]
  PIK3R2 (123639706): phosphatidylinositol 3-kinase regulatory subunit beta [K02649]
  PIK3R1 (123648578): phosphatidylinositol 3-kinase regulatory subunit alpha isoform X1 [K02649]
  123634187: phosphatidylinositol 3-kinase regulatory subunit gamma [K02649]
  AKT2 (123624322): RAC-beta serine/threonine-protein kinase isoform X1 [K04456; EC 2.7.11.1]
  AKT3 (123627566): RAC-gamma serine/threonine-protein kinase isoform X1 [K04456; EC 2.7.11.1]
  AKT1 (123643797): RAC-alpha serine/threonine-protein kinase [K04456; EC 2.7.11.1]
  IKBKG (123628501): NF-kappa-B essential modulator isoform X1 [K07210]
  CHUK (123650134): inhibitor of nuclear factor kappa-B kinase subunit alpha isoform X1 [K04467; EC 2.7.11.10]
  IKBKB (123626609): inhibitor of nuclear factor kappa-B kinase subunit beta isoform X1 [K07209; EC 2.7.11.10]
  NFKB1 (123627206): nuclear factor NF-kappa-B p105 subunit isoform X1 [K02580]
  RELA (123641353): transcription factor p65 isoform X1 [K04735]
  BAD (123641429): bcl2-associated agonist of cell death isoform X1 [K02158]
  BCL2L1 (123622846): bcl-2-like protein 1 [K04570]
  FOXO4 (123628746): forkhead box protein O4 [K12358]
  FASLG (123634668): tumor necrosis factor ligand superfamily member 6 [K04389]
  RALGAPA2 (123622656): ral GTPase-activating protein subunit alpha-2 isoform X1 [K25768]
  RALGAPA1 (123650100): ral GTPase-activating protein subunit alpha-1 isoform X1 [K25768]
  RALGAPB (123622339): ral GTPase-activating protein subunit beta isoform X1 [K25769]
  RALGDS (123646555): ral guanine nucleotide dissociation stimulator isoform X1 [K08732]
  RGL1 (123627034): ral guanine nucleotide dissociation stimulator-like 1 isoform X1 [K17635]
  RGL2 (123631826): ral guanine nucleotide dissociation stimulator-like 2 isoform X1 [K17636]
  RALA (123647769): ras-related protein Ral-A [K07834]
  RALB (123643581): ras-related protein Ral-B [K07835]
  PLD2 (123621237): phospholipase D2 isoform X1 [K01115; EC 3.1.4.4]
  PLD1 (123630263): phospholipase D1 isoform X1 [K01115; EC 3.1.4.4]
  EXOC2 (123638163): exocyst complex component 2 isoform X1 [K17637]
  TBK1 (123639558): serine/threonine-protein kinase TBK1 isoform X1 [K05410; EC 2.7.11.10]
  REL (123636942): proto-oncogene c-Rel [K09254]
  MAPK9 (123621799): mitogen-activated protein kinase 9 isoform X1 [K04440; EC 2.7.11.24]
  MAPK8 (123650465): mitogen-activated protein kinase 8 isoform X1 [K04440; EC 2.7.11.24]
  MAPK10 (123627295): mitogen-activated protein kinase 10 isoform X1 [K04440; EC 2.7.11.24]
  RALBP1 (123621506): ralA-binding protein 1 isoform X1 [K08773]
  CDC42 (123635868): cell division control protein 42 homolog [K04393]
  AFDN (123633458): LOW QUALITY PROTEIN: afadin [K05702]
  SHOC2 (123650223): leucine-rich repeat protein SHOC-2 isoform X1 [K19613]
  RAF1 (123638125): RAF proto-oncogene serine/threonine-protein kinase isoform X1 [K04366; EC 2.7.11.1]
  MAP2K1 (123631625): dual specificity mitogen-activated protein kinase kinase 1 [K04368; EC 2.7.12.2]
  MAP2K2 (123633879): dual specificity mitogen-activated protein kinase kinase 2 [K04369; EC 2.7.12.2]
  MAPK3 (123632778): mitogen-activated protein kinase 3 isoform X1 [K04371; EC 2.7.11.24]
  MAPK1 (123626228): mitogen-activated protein kinase 1 [K04371; EC 2.7.11.24]
  PLA1A (123630511): phospholipase A1 member A isoform X1 [K13618; EC 3.1.1.111]
  123632404: group 10 secretory phospholipase A2-like [K01047; EC 3.1.1.4]
  PLA2G3 (123625859): group 3 secretory phospholipase A2 [K01047; EC 3.1.1.4]
  PLA2G1B (123625933): phospholipase A2 [K01047; EC 3.1.1.4]
  PLA2G2F (123634734): group IIF secretory phospholipase A2 [K01047; EC 3.1.1.4]
  PLA2G2D (123634735): group IID secretory phospholipase A2 [K01047; EC 3.1.1.4]
  PLA2G5 (123634736): phospholipase A2 group V [K01047; EC 3.1.1.4]
  PLA2G2A (123634737): phospholipase A2, membrane associated [K01047; EC 3.1.1.4]
  PLA2G2E (123634738): group IIE secretory phospholipase A2 [K01047; EC 3.1.1.4]
  PLA2G12B (123650366): group XIIB secretory phospholipase A2-like protein isoform X1 [K01047; EC 3.1.1.4]
  PLA2G12A (123627749): group XIIA secretory phospholipase A2 [K01047; EC 3.1.1.4]
  PLA2G2C (123635899): putative inactive group IIC secretory phospholipase A2 isoform X1 [K01047; EC 3.1.1.4]
  PLA2G4B (123629407): cytosolic phospholipase A2 beta isoform X1 [K16342; EC 3.1.1.4]
  PLA2G4E (123630054): cytosolic phospholipase A2 epsilon isoform X1 [K16342; EC 3.1.1.4]
  PLA2G4D (123630120): cytosolic phospholipase A2 delta [K16342; EC 3.1.1.4]
  PLA2G4F (123630132): cytosolic phospholipase A2 zeta isoform X1 [K16342; EC 3.1.1.4]
  PLA2G4A (123626765): cytosolic phospholipase A2 [K16342; EC 3.1.1.4]
  PLA2G6 (123639261): 85/88 kDa calcium-independent phospholipase A2 isoform X1 [K16343; EC 3.1.1.4]
  123642785: phospholipase A and acyltransferase 3 [K16817; EC 3.1.1.32, 3.1.1.4]
  ELK1 (123628633): ETS domain-containing protein Elk-1 isoform X1 [K04375]
  ETS1 (123640990): protein C-ets-1 isoform X1 [K02678]
  ETS2 (123630743): protein C-ets-2 [K21932]
  BRAP (123626047): BRCA1-associated protein [K10632; EC 2.3.2.27]
  KSR1 (123620298): kinase suppressor of Ras 1 isoform X1 [K14958]
  KSR2 (123626146): kinase suppressor of Ras 2 [K18529; EC 2.7.11.1]
  RAPGEF5 (123647122): rap guanine nucleotide exchange factor 5 isoform X1 [K08019]
  RAP1A (123635037): ras-related protein Rap-1A [K04353]
  RAP1B (123639540): ras-related protein Rap-1b [K07836]
  PLCE1 (123650260): 1-phosphatidylinositol 4,5-bisphosphate phosphodiesterase epsilon-1 [K05860; EC 3.1.4.11]
  PRKCA (123621118): protein kinase C alpha type isoform X1 [K02677; EC 2.7.11.13]
  PRKCB (123632490): protein kinase C beta type isoform X1 [K19662; EC 2.7.11.13]
  PRKCG (123624654): LOW QUALITY PROTEIN: protein kinase C gamma type [K19663; EC 2.7.11.13]
  RIN1 (123642892): ras and Rab interactor 1 isoform X1 [K17638]
  ABL1 (123646592): tyrosine-protein kinase ABL1 isoform X1 [K06619; EC 2.7.10.2]
  ABL2 (123635258): tyrosine-protein kinase ABL2 isoform X1 [K08887; EC 2.7.10.2]
  RAB5A (123628394): ras-related protein Rab-5A isoform X1 [K07887]
  RAB5B (123639672): ras-related protein Rab-5B [K07888]
  RAB5C (123620954): ras-related protein Rab-5C [K07889]
  ARF6 (123649488): ADP-ribosylation factor 6 [K07941]

## Compounds on the reference map, across all species
GDP; GTP; Calcium cation; Diacylglycerol; 3',5'-Cyclic AMP; D-myo-Inositol 1,4,5-trisphosphate; Phosphatidylinositol-3,4,5-trisphosphate

## Related pathways
  MAPK signaling pathway; Rap1 signaling pathway; Calcium signaling pathway; Endocytosis; PI3K-Akt signaling pathway; T cell receptor signaling pathway; Long-term potentiation; Regulation of actin cytoskeleton
